Nitrogen metabolism in Fontimonas thermophila DSM 23609
Subsystem of EMBL GEMs Fontimonas thermophila DSM 23609, a genome-scale metabolic model of Fontimonas thermophila DSM 23609. It holds 9 reactions and 6 genes.
The model file names no subsystems; reactions are grouped by the subsystem or pathway that their identifiers have in BiGG, VMH, KEGG or MetaCyc, so a group may be only a fragment of its pathway.

- Agmatine + H2O => H+ + Ammonium + N-Carbamoylputrescine in the cytosol. Agmatine deaminase (EC 3.5.3.12), encoded by WP_091532298.1.
- 2 H+ + 2 H2O + N-Carbamoylputrescine => Bicarbonate + Ammonium + Putrescine in the cytosol. N-carbamoylputrescine amidohydrolase, encoded by WP_091532295.1.
- Allantoin + H2O => Allantoate + H+ in the cytosol. Allantoinase (EC 3.5.2.5), encoded by WP_091532259.1 or WP_091532264.1.
- CO2 + 5,10-Methylenetetrahydrofolate + NADH + Ammonium => Glycine + NAD+ + 5,6,7,8-Tetrahydrofolate in the cytosol. GLYCL 2 (EC 2.1.2.10), encoded by WP_091532046.1.
- NADH + 2 Nitric oxide + 2 O2 => H+ + NAD+ + 2 Nitrate in the cytosol. Nitric oxide dioxygenase (EC 1.14.12.17), no gene assigned.
- 2 H+ + Nitrate + 2 Reduced ferredoxin => H2O + Nitrite + 2 Oxidized ferredoxin in the cytosol. Ferredoxin-nitrate reductase (EC 1.7.7.2), encoded by WP_091530029.1.
- 3 Menaquinol 8 [cytosol] + 2 H+ [periplasm] + Nitrite [periplasm] => 3 Menaquinone 8 [cytosol] + 2 H2O [periplasm] + Ammonium [periplasm]. Nitrite Reductase (Menaquinole-8, periplasm), no gene assigned.
- H2O + O2 + Phenethylamine => Hydrogen peroxide + Ammonium + Phenylacetaldehyde in the periplasm. Phenethylamine oxidase (EC 1.4.3.6), no gene assigned.
- 2 H+ + H2O + (-)-Ureidoglycolate => CO2 + Glyoxylate + 2 Ammonium in the cytosol. Ureidoglycolate hydrolase (EC 3.5.3.19), no gene assigned.